Organism: Corynebacterium efficiens YS-314. Proteins placed by automatic annotation (unreviewed entries).

Sub-pathway: AMP from IMP
Step 2 of 2: adenylosuccinate lyase (EC 4.3.2.2). Genes: purB (Q8FML5)
  (2S)-2-[5-amino-1-(5-phospho-beta-D-ribosyl)imidazole-4-carboxamido]succinate = 5-amino-1-(5-phospho-beta-D-ribosyl)imidazole-4-carboxamide + fumarate [RHEA:23920]
  N(6)-(1,2-dicarboxyethyl)-AMP = fumarate + AMP [RHEA:16853]

Pathway: AMP biosynthesis via de novo pathway (purine metabolism) in Corynebacterium efficiens YS-314.
